Spermidine biosynthesis in Streptomyces parvus

Class: Amine and polyamine biosynthesis. Proteins placed by automatic annotation (unreviewed entries).

Sub-pathway: spermidine from putrescine
Step 1 of 1: spermidine synthase (EC 2.5.1.16). Genes: speE (FY004_28080, A0A5D4IJ87)
  S-adenosyl 3-(methylsulfanyl)propylamine + putrescine = S-methyl-5'-thioadenosine + spermidine + H(+) [RHEA:12721]
